Organism: Pseudomonas fluvialis. Proteins placed by automatic annotation (unreviewed entries).

Member: glutathione gamma-glutamate hydrolase (EC 3.4.19.13); gamma-glutamyltransferase (EC 2.3.2.2). Genes: HNP49_000568 (A0A7X0BQ83)
  an S-substituted glutathione + H2O = an S-substituted L-cysteinylglycine + L-glutamate [RHEA:59468]
  an N-terminal (5-L-glutamyl)-[peptide] + an alpha-amino acid = 5-L-glutamyl amino acid + an N-terminal L-alpha-aminoacyl-[peptide] [RHEA:23904]
  glutathione + H2O = L-cysteinylglycine + L-glutamate [RHEA:28807]

Pathway: glutathione metabolism (sulfur metabolism) in Pseudomonas fluvialis.
